MapMan bin: Protein homeostasis > ubiquitin-proteasome system > ubiquitin-fold protein conjugation > UFM conjugation > UFM-conjugation E2 protein
Species: Physcomitrium patens
Database: MapMan bin assignment (PLAZA 5.0)
Identifier: 19.2.2.6.3
Parent bin: Protein homeostasis > ubiquitin-proteasome system > ubiquitin-fold protein conjugation > UFM conjugation

Genes assigned to this bin (1):
- LOC112293138 (ubiquitin-fold modifier-conjugating enzyme 1)
